A KEGG organism pathway
Organism: Pseudoxanthomonas spadix (Prokaryotes > Bacteria > other Gammaproteobacteria > Pseudoxanthomonas)
Projected from a reference pathway through KEGG orthologs, so not all of it need apply to this organism.

[Genes]
  rpoB (DSC_12860): DNA-directed RNA polymerase subunit beta [K03043; EC 2.7.7.6]
  DSC_12855: DNA-directed RNA polymerase subunit beta' [K03046; EC 2.7.7.6]
  DSC_12705: DNA-directed RNA polymerase subunit alpha [K03040; EC 2.7.7.6]
  rpoZ (DSC_13460): DNA-directed RNA polymerase subunit omega [K03060; EC 2.7.7.6]

Name of this pathway: RNA polymerase - Pseudoxanthomonas spadix
KEGG pathway psd03020
Class: Genetic Information Processing > Transcription
